# Coenzyme metabolism > iron-sulfur cluster assembly machinery > plastidial SUF system > transfer phase > scaffold protein (SUF-A)

Organism: Oryza sativa Kitaake
Source: MapMan bin assignment (PLAZA 5.0)

Genes assigned to this bin (1):
- OsKitaake06g033000

Identifier: 7.11.1.2.1
Parent bin: Coenzyme metabolism > iron-sulfur cluster assembly machinery > plastidial SUF system > transfer phase
